Pathway: Inositol phosphate metabolism - Gossypium arboreum (tree cotton)
KEGG pathway gab00562
Organism: Gossypium arboreum (tree cotton) (Eukaryotes > Plants > Eudicots > Mallow family)
Genes are placed on KEGG's reference pathway by orthology. The organism may not use every step.
Class: Metabolism > Carbohydrate metabolism

Inositol phosphate metabolism, Ins(1,3,4)P3 => phytate (module M00132, complete in this genome)
1. 1D-myo-Inositol 1,3,4-trisphosphate => 1D-myo-Inositol 1,3,4,6-tetrakisphosphate. ATP + 1D-myo-Inositol 1,3,4-trisphosphate <=> ADP + 1D-myo-Inositol 1,3,4,6-tetrakisphosphate (R03429, EC 2.7.1.159). Catalysed by inositol-1,3,4-trisphosphate 5/6-kinase / inositol-tetrakisphosphate 1-kinase: 108453113, 108454385, 108454783, 108463237, 108463901, 108466720, 108475927, 108475928, 108475929; inositol-1,3,4-trisphosphate 5/6-kinase: 108489530.
2. 1D-myo-Inositol 1,3,4,6-tetrakisphosphate => 1D-myo-Inositol 1,3,4,5,6-pentakisphosphate. ATP + 1D-myo-Inositol 1,3,4,6-tetrakisphosphate <=> ADP + 1D-myo-Inositol 1,3,4,5,6-pentakisphosphate (R03478, EC 2.7.1.140). Catalysed by inositol-polyphosphate multikinase: 108456443, 108459957, 108476510.
3. 1D-myo-Inositol 1,3,4,5,6-pentakisphosphate => Phytic acid. Phytic acid + ADP <=> 1D-myo-Inositol 1,3,4,5,6-pentakisphosphate + ATP (R05202, EC 2.7.1.158). Catalysed by inositol-pentakisphosphate 2-kinase: 108457227, 108458232.

Inositol phosphate metabolism, PI=> PIP2 => Ins(1,4,5)P3 => Ins(1,3,4,5)P4 (module M00130, partly present)
1. 1-Phosphatidyl-D-myo-inositol => 1-Phosphatidyl-1D-myo-inositol 4-phosphate. ATP + 1-Phosphatidyl-D-myo-inositol <=> ADP + 1-Phosphatidyl-1D-myo-inositol 4-phosphate (R03361, EC 2.7.1.67). Catalysed by phosphatidylinositol 4-kinase A: 108460211, 108474856; phosphatidylinositol 4-kinase B: 108460311.
2. 1-Phosphatidyl-1D-myo-inositol 4-phosphate => 1-Phosphatidyl-D-myo-inositol 4,5-bisphosphate. ATP + 1-Phosphatidyl-1D-myo-inositol 4-phosphate <=> ADP + 1-Phosphatidyl-D-myo-inositol 4,5-bisphosphate (R03469, EC 2.7.1.68). Catalysed by 1-phosphatidylinositol-4-phosphate 5-kinase: 108452362, 108453580, 108456090, 108460231, 108460398, 108462341, 108466671, 108466770, 108467017, 108469324, 108476227, 108477551.
3. 1-Phosphatidyl-D-myo-inositol 4,5-bisphosphate => D-myo-Inositol 1,4,5-trisphosphate. 1-Phosphatidyl-D-myo-inositol 4,5-bisphosphate + H2O <=> D-myo-Inositol 1,4,5-trisphosphate + 1,2-Diacyl-sn-glycerol (R03435, EC 3.1.4.11). Catalysed by phosphatidylinositol phospholipase C, delta: 108454241, 108457031, 108460884, 108462266, 108485709, 108486672, 108488472, 108488487, 108488631, 108489634.
4. D-myo-Inositol 1,4,5-trisphosphate => 1D-myo-Inositol 1,3,4,5-tetrakisphosphate. Reaction R03433. No gene is listed for this step.

Further reactions
  1D-myo-Inositol 1,3,4,5-tetrakisphosphate => 1D-myo-Inositol 1,3,4-trisphosphate. 1D-myo-Inositol 1,3,4,5-tetrakisphosphate + H2O <=> 1D-myo-Inositol 1,3,4-trisphosphate + Orthophosphate (R03430, EC 3.1.3.56). Catalysed by type I inositol polyphosphate 5-phosphatase IP5P1/2: 108469916.
  1D-myo-Inositol 1,3,4-trisphosphate => D-myo-Inositol 3,4-bisphosphate. 1D-myo-Inositol 1,3,4-trisphosphate + H2O <=> D-myo-Inositol 3,4-bisphosphate + Orthophosphate (R03427, EC 3.1.3.57). Catalysed by 3'(2'), 5'-bisphosphate nucleotidase / inositol polyphosphate 1-phosphatase: 108454499, 108454552, 108466233, 108489423.
  1D-myo-Inositol 3-phosphate => myo-Inositol. 1D-myo-Inositol 3-phosphate + H2O <=> myo-Inositol + Orthophosphate (R01187, EC 3.1.3.25). Catalysed by myo-inositol-1(or 4)-monophosphatase: 108453281, 108453282; inositol-phosphate phosphatase / L-galactose 1-phosphate phosphatase: 108453651, 108460500; inositol-phosphate phosphatase / L-galactose 1-phosphate phosphatase / histidinol-phosphatase: 108474730.
  1-Phosphatidyl-D-myo-inositol => Inositol 1-phosphate. 1-Phosphatidyl-D-myo-inositol + H2O <=> Inositol 1-phosphate + 1,2-Diacyl-sn-glycerol (R03332, EC 3.1.4.11, 3.1.4.3). Catalysed by phospholipase C: 108451715, 108461152, 108472788, 108479828, 108480300, 108480409, 108487439; phosphatidylinositol phospholipase C, delta: 108454241, 108457031, 108460884, 108462266, 108485709, 108486672, 108488472, 108488487, 108488631, 108489634.
  Inositol 1-phosphate => myo-Inositol. Inositol 1-phosphate + H2O <=> myo-Inositol + Orthophosphate (R01185, EC 3.1.3.25). Catalysed by myo-inositol-1(or 4)-monophosphatase: 108453281, 108453282; inositol-phosphate phosphatase / L-galactose 1-phosphate phosphatase: 108453651, 108460500; inositol-phosphate phosphatase / L-galactose 1-phosphate phosphatase / histidinol-phosphatase: 108474730.
  3-Oxopropanoate => Acetyl-CoA. 3-Oxopropanoate + CoA + NAD+ <=> Acetyl-CoA + CO2 + NADH + H+ (R00705, EC 1.2.1.18, 1.2.1.27). Catalysed by malonate-semialdehyde dehydrogenase (acetylating) / methylmalonate-semialdehyde dehydrogenase: 108460591, 108476235, 108476342.
  3-Oxopropanoate => Acetyl-CoA. 3-Oxopropanoate + CoA + NADP+ <=> Acetyl-CoA + CO2 + NADPH + H+ (R00706, EC 1.2.1.18). Catalysed by malonate-semialdehyde dehydrogenase (acetylating) / methylmalonate-semialdehyde dehydrogenase: 108460591, 108476235, 108476342.
  Glycerone phosphate => D-Glyceraldehyde 3-phosphate. D-Glyceraldehyde 3-phosphate <=> Glycerone phosphate (R01015, EC 5.3.1.1). Catalysed by triosephosphate isomerase (TIM): 108449994, 108457660, 108461390, 108466922, 108469060, 108483046.
  myo-Inositol => D-Glucuronate. myo-Inositol + Oxygen <=> D-Glucuronate + H2O (R01184, EC 1.13.99.1). Catalysed by inositol oxygenase: 108450760, 108477720, 108482160, 108485480, 108487319.
  myo-Inositol => 1-Phosphatidyl-D-myo-inositol. CDP-diacylglycerol + myo-Inositol <=> CMP + 1-Phosphatidyl-D-myo-inositol (R01802, EC 2.7.8.11). Catalysed by CDP-diacylglycerol--inositol 3-phosphatidyltransferase: 108467025.
  1-Phosphatidyl-D-myo-inositol => 1-Phosphatidyl-1D-myo-inositol 3-phosphate. ATP + 1-Phosphatidyl-D-myo-inositol <=> ADP + 1-Phosphatidyl-1D-myo-inositol 3-phosphate (R03362, EC 2.7.1.137). Catalysed by phosphatidylinositol 3-kinase: 108467210.
  1-Phosphatidyl-1D-myo-inositol 3-phosphate => 1-Phosphatidyl-D-myo-inositol. 1-Phosphatidyl-1D-myo-inositol 3-phosphate + H2O <=> 1-Phosphatidyl-D-myo-inositol + Orthophosphate (R03363, EC 3.1.3.67). Catalysed by phosphatidylinositol-3,4,5-trisphosphate 3-phosphatase and dual-specificity protein phosphatase PTEN: 108471671, 108476364, 108479782, 108483687, 108489968.
  Phosphatidylinositol-3,4,5-trisphosphate => 1-Phosphatidyl-D-myo-inositol 4,5-bisphosphate. Phosphatidylinositol-3,4,5-trisphosphate + H2O <=> 1-Phosphatidyl-D-myo-inositol 4,5-bisphosphate + Orthophosphate (R04513, EC 3.1.3.67). Catalysed by phosphatidylinositol-3,4,5-trisphosphate 3-phosphatase and dual-specificity protein phosphatase PTEN: 108471671, 108476364, 108479782, 108483687, 108489968.
  1-Phosphatidyl-1D-myo-inositol 3-phosphate => 1-Phosphatidyl-1D-myo-inositol 3,5-bisphosphate. ATP + 1-Phosphatidyl-1D-myo-inositol 3-phosphate <=> ADP + 1-Phosphatidyl-1D-myo-inositol 3,5-bisphosphate (R05802, EC 2.7.1.150). Catalysed by 1-phosphatidylinositol-3-phosphate 5-kinase: 108451515, 108453098, 108454662, 108456832, 108464292, 108466927, 108472807, 108479199, 108486203, 108488339.
  1-Phosphatidyl-1D-myo-inositol 3,5-bisphosphate => 1-Phosphatidyl-1D-myo-inositol 5-phosphate. 1-Phosphatidyl-1D-myo-inositol 3,5-bisphosphate + H2O <=> 1-Phosphatidyl-1D-myo-inositol 5-phosphate + Orthophosphate (R10928, EC 3.1.3.95). Catalysed by myotubularin-related protein 1/2: 108482971, 108483564.
  1-Phosphatidyl-1D-myo-inositol 3,5-bisphosphate => 1-Phosphatidyl-1D-myo-inositol 3-phosphate. 1-Phosphatidyl-1D-myo-inositol 3,5-bisphosphate + H2O <=> 1-Phosphatidyl-1D-myo-inositol 3-phosphate + Orthophosphate (R12124, EC 3.1.3.-). Catalysed by phosphatidylinositol 3,5-bisphosphate 5-phosphatase: 108453464, 108464627, 108489442.
  1-Phosphatidyl-1D-myo-inositol 4-phosphate => 1-Phosphatidyl-D-myo-inositol. 1-Phosphatidyl-1D-myo-inositol 4-phosphate + H2O <=> 1-Phosphatidyl-D-myo-inositol + Orthophosphate (R11680, EC 3.1.3.-). Catalysed by phosphatidylinositol 4-phosphatase: 108457868, 108459926.
  myo-Inositol => 1D-myo-Inositol 3-phosphate. ATP + myo-Inositol <=> ADP + 1D-myo-Inositol 3-phosphate (R07279, EC 2.7.1.64). Catalysed by 1D-myo-inositol 3-kinase: 108454431.
  D-myo-Inositol 1,4,5-trisphosphate => 1D-myo-Inositol 1,4-bisphosphate. D-myo-Inositol 1,4,5-trisphosphate + H2O <=> 1D-myo-Inositol 1,4-bisphosphate + Orthophosphate (R03394, EC 3.1.3.56). Catalysed by type I inositol polyphosphate 5-phosphatase IP5P1/2: 108469916.
  1D-myo-Inositol 1,4-bisphosphate => myo-Inositol 4-phosphate. 1D-myo-Inositol 1,4-bisphosphate + H2O <=> myo-Inositol 4-phosphate + Orthophosphate (R03393, EC 3.1.3.57). Catalysed by 3'(2'), 5'-bisphosphate nucleotidase / inositol polyphosphate 1-phosphatase: 108454499, 108454552, 108466233, 108489423.
  myo-Inositol 4-phosphate => myo-Inositol. myo-Inositol 4-phosphate + H2O <=> myo-Inositol + Orthophosphate (R01186, EC 3.1.3.25). Catalysed by myo-inositol-1(or 4)-monophosphatase: 108453281, 108453282; inositol-phosphate phosphatase / L-galactose 1-phosphate phosphatase: 108453651, 108460500; inositol-phosphate phosphatase / L-galactose 1-phosphate phosphatase / histidinol-phosphatase: 108474730.
  D-myo-Inositol 1,4,5-trisphosphate => 1D-myo-Inositol 1,4,5,6-tetrakisphosphate. ATP + D-myo-Inositol 1,4,5-trisphosphate <=> ADP + 1D-myo-Inositol 1,4,5,6-tetrakisphosphate (R05800, EC 2.7.1.151). Catalysed by inositol-polyphosphate multikinase: 108456443, 108459957, 108476510.
  1D-myo-Inositol 1,4,5,6-tetrakisphosphate => 1D-myo-Inositol 1,3,4,5,6-pentakisphosphate. ATP + 1D-myo-Inositol 1,4,5,6-tetrakisphosphate <=> ADP + 1D-myo-Inositol 1,3,4,5,6-pentakisphosphate (R05801, EC 2.7.1.151). Catalysed by inositol-polyphosphate multikinase: 108456443, 108459957, 108476510.
  1D-myo-Inositol 1,3,4,5-tetrakisphosphate => D-myo-Inositol 1,4,5-trisphosphate. 1D-myo-Inositol 1,3,4,5-tetrakisphosphate + H2O <=> D-myo-Inositol 1,4,5-trisphosphate + Orthophosphate (R03434, EC 3.1.3.62). Catalysed by multiple inositol-polyphosphate phosphatase / 2,3-bisphosphoglycerate 3-phosphatase: 108484036.
  1D-myo-Inositol 1,3,4-trisphosphate => 1D-myo-Inositol 1,3,4,5-tetrakisphosphate. ATP + 1D-myo-Inositol 1,3,4-trisphosphate <=> ADP + 1D-myo-Inositol 1,3,4,5-tetrakisphosphate (R03428, EC 2.7.1.159). Catalysed by inositol-1,3,4-trisphosphate 5/6-kinase / inositol-tetrakisphosphate 1-kinase: 108453113, 108454385, 108454783, 108463237, 108463901, 108466720, 108475927, 108475928, 108475929; inositol-1,3,4-trisphosphate 5/6-kinase: 108489530.
  Phytic acid => 1-Diphosinositol pentakisphosphate. ATP + Phytic acid <=> ADP + 1-Diphosinositol pentakisphosphate (R05799, EC 2.7.4.24). Catalysed by inositol-hexakisphosphate/diphosphoinositol-pentakisphosphate 1-kinase: 108456895, 108460256.
  5-PP-InsP5 => 1D-myo-Inositol 1,5-bis(diphosphate) 2,3,4,6-tetrakisphosphate. ATP + 5-PP-InsP5 <=> ADP + 1D-myo-Inositol 1,5-bis(diphosphate) 2,3,4,6-tetrakisphosphate (R08964, EC 2.7.4.24). Catalysed by inositol-hexakisphosphate/diphosphoinositol-pentakisphosphate 1-kinase: 108456895, 108460256.
  1D-myo-Inositol 3,4,5,6-tetrakisphosphate <=> 1D-myo-Inositol 1,3,4,5,6-pentakisphosphate. ATP + 1D-myo-Inositol 3,4,5,6-tetrakisphosphate <=> ADP + 1D-myo-Inositol 1,3,4,5,6-pentakisphosphate (R03479, EC 2.7.1.134). Catalysed by inositol-1,3,4-trisphosphate 5/6-kinase / inositol-tetrakisphosphate 1-kinase: 108453113, 108454385, 108454783, 108463237, 108463901, 108466720, 108475927, 108475928, 108475929.
  D-Glucose 6-phosphate <=> 1D-myo-Inositol 3-phosphate (R07324, EC 5.5.1.4). Catalysed by myo-inositol-1-phosphate synthase: 108467035, 108470283.

Modules complete in this genome
  Inositol phosphate metabolism, Ins(1,3,4)P3 => phytate (M00132)
  UDP-GlcA biosynthesis, myo-inositol => GlcA => UDP-GlcA (M00994)
